Organism: Solanum tuberosum
Source: MapMan bin assignment (Mercator4 v7, UniTato)

Genes assigned to this bin (1):
- Soltu.DM.07G001760

MapMan bin: Nucleotide metabolism > purines > ribonucleotide (RN) anabolism > adenylosuccinate lyase *(PUR8)
Identifier: 6.1.1.8
Parent bin: Nucleotide metabolism > purines > ribonucleotide (RN) anabolism
